A KEGG organism pathway
Organism: Streptococcus ruminicola (Prokaryotes > Bacteria > Bacilli > Streptococcus)
The steps and any description are KEGG's general ones. This genome's genes are matched to them by orthology.

## Genes
  mfd (GPZ88_04360): transcription-repair coupling factor [K03723; EC 5.6.2.4]
  uvrA (GPZ88_02855): excinuclease ABC subunit UvrA [K03701]
  uvrB (GPZ88_00395): excinuclease ABC subunit B [K03702]
  uvrC (GPZ88_08065): excinuclease ABC subunit UvrC [K03703]
  pcrA (GPZ88_09345): DNA helicase PcrA [K03657; EC 5.6.2.4]
  polA (GPZ88_03705): DNA polymerase I [K02335; EC 2.7.7.7]
  ligA (GPZ88_07660): NAD-dependent DNA ligase LigA [K01972; EC 6.5.1.2]

This pathway is Nucleotide excision repair - Streptococcus ruminicola.
KEGG pathway srum03420
Class: Genetic Information Processing > Replication and repair

Nucleotide excision repair (NER) is a mechanism to recognize and repair bulky DNA damage caused by compounds, environmental carcinogens, and exposure to UV-light. In humans hereditary defects in the NER pathway are linked to at least three diseases: xeroderma pigmentosum (XP), Cockayne syndrome (CS), and trichothiodystrophy (TTD). The repair of damaged DNA involves at least 30 polypeptides within two different sub-pathways of NER known as transcription-coupled repair (TCR-NER) and global genome repair (GGR-NER). TCR refers to the expedited repair of lesions located in the actively transcribed strand of genes by RNA polymerase II (RNAP II). In GGR-NER the first step of damage recognition involves XPC-hHR23B complex together with XPE complex (in prokaryotes, uvrAB complex). The following steps of GGR-NER and TCR-NER are similar.
